Cysteine and methionine metabolism in Lelliottia amnigena
Subsystem of Lelliottia_amnigena_S20_bc20_testmultiplegenomes (TheMEMOLab/SalmonMicrobialGenomeAtlas_SMGA), a genome-scale metabolic model of Lelliottia amnigena. It holds 30 reactions and 67 genes.
The model file names no subsystems; reactions are grouped by the subsystem or pathway that their identifiers have in BiGG, VMH, KEGG or MetaCyc, so a group may be only a fragment of its pathway.

- Acetyl-CoA + L-Serine -> CoA + O-Acetyl-L-serine in the cytosol. acetyl CoA L serine O acetyltransferase (EC 2.3.1.30), encoded by Lelliottia_amnigena_S20_bc20__testmultiplegenomes.RAST.CDS.4550 or Lelliottia_amnigena_S20_bc20__testmultiplegenomes.RAST.CDS.4551.
- O-Acetyl-L-serine + Hydrogen sulfide -> Acetate + L-Cysteine in the cytosol. O3 acetyl L serine hydrogen sulfide 2 amino 2 carboxyethyltransferase (EC 2.5.1.47, 2.5.1.65), encoded by (Lelliottia_amnigena_S20_bc20__testmultiplegenomes.RAST.CDS.1012 or Lelliottia_amnigena_S20_bc20__testmultiplegenomes.RAST.CDS.1013 or Lelliottia_amnigena_S20_bc20__testmultiplegenomes.RAST.CDS.1014) or Lelliottia_amnigena_S20_bc20__testmultiplegenomes.RAST.CDS.1024.
- O-Acetyl-L-serine + Thiosulfate <-> H+ + Acetate + S-Sulfo-L-cysteine in the cytosol. O3 Acetyl L serine acetate lyase adding hydrogen sulfide (EC 2.5.1.47, 2.5.1.48), encoded by Lelliottia_amnigena_S20_bc20__testmultiplegenomes.RAST.CDS.1013 or Lelliottia_amnigena_S20_bc20__testmultiplegenomes.RAST.CDS.1012 or Lelliottia_amnigena_S20_bc20__testmultiplegenomes.RAST.CDS.1014.
- L-Cysteine + O Acetyl L homoserine <-> H+ + Acetate + L-Cystathionine in the cytosol. O Acetyl L homoserine succinate lyase adding cysteine (EC 2.5.1.48), encoded by Lelliottia_amnigena_S20_bc20__testmultiplegenomes.RAST.CDS.4108.
- L-Cysteine + O Acetyl L homoserine <-> H+ + Acetate + L-Cystathionine in the cytosol. RXN 721d, encoded by Lelliottia_amnigena_S20_bc20__testmultiplegenomes.RAST.CDS.4108.
- L-Cysteine + O-Succinyl-L-homoserine <-> H+ + Succinate + L-Cystathionine in the cytosol. O Succinyl L homoserine succinate lyase adding cysteine (EC 2.5.1.48, 4.2.99.9), encoded by Lelliottia_amnigena_S20_bc20__testmultiplegenomes.RAST.CDS.4108.
- H2O + L-Cysteine -> H+ + Ammonium + Pyruvate + Hydrogen sulfide in the cytosol. L Cysteine hydrogen sulfide lyase deaminating pyruvate forming (EC 4.1.99.1, 4.4.1.1, 4.4.1.28), encoded by Lelliottia_amnigena_S20_bc20__testmultiplegenomes.RAST.CDS.6877 or Lelliottia_amnigena_S20_bc20__testmultiplegenomes.RAST.CDS.6878 or Lelliottia_amnigena_S20_bc20__testmultiplegenomes.RAST.CDS.6880.
- H2O + D-Cysteine <-> H+ + Ammonium + Pyruvate + Hydrogen sulfide in the cytosol. D cysteine sulfide lyase deaminating pyruvate forming (EC 4.4.1.15), encoded by Lelliottia_amnigena_S20_bc20__testmultiplegenomes.RAST.CDS.1862 or Lelliottia_amnigena_S20_bc20__testmultiplegenomes.RAST.CDS.1861 or Lelliottia_amnigena_S20_bc20__testmultiplegenomes.RAST.CDS.1863.
- Hydrogen sulfide + O-Succinyl-L-homoserine -> L-Homocysteine + Succinate in the cytosol. O4 succinyl L homoserine hydrogen sulfide S 3 amino 3 carboxypropyltransferase (EC 2.5.1.-, 2.5.1.48), encoded by Lelliottia_amnigena_S20_bc20__testmultiplegenomes.RAST.CDS.4108.
- S-Adenosyl-L-methionine + L-Homocysteine -> H+ + L-Methionine + S-Adenosyl-L-homocysteine in the cytosol. S Adenosyl L methionine L homocysteine S methyltransferase (EC 2.1.1.10), encoded by Lelliottia_amnigena_S20_bc20__testmultiplegenomes.RAST.CDS.386.
- H2O + S-Adenosyl-L-homocysteine -> Adenosine + L-Homocysteine in the cytosol. S Adenosyl L homocysteine hydrolase (EC 3.3.1.1), encoded by unknown gene.
- L-Homocysteine + 5-Methyltetrahydrofolate <-> L-Methionine + 5,6,7,8-Tetrahydrofolate in the cytosol. 5 Methyltetrahydrofolate L homocysteine S methyltransferase (EC 2.1.1.13), encoded by Lelliottia_amnigena_S20_bc20__testmultiplegenomes.RAST.CDS.4739 or Lelliottia_amnigena_S20_bc20__testmultiplegenomes.RAST.CDS.4737 or Lelliottia_amnigena_S20_bc20__testmultiplegenomes.RAST.CDS.4735 or Lelliottia_amnigena_S20_bc20__testmultiplegenomes.RAST.CDS.4736 or Lelliottia_amnigena_S20_bc20__testmultiplegenomes.RAST.CDS.4738 or Lelliottia_amnigena_S20_bc20__testmultiplegenomes.RAST.CDS.4733 or Lelliottia_amnigena_S20_bc20__testmultiplegenomes.RAST.CDS.4734.
- ATP + H2O + L-Methionine -> H+ + Phosphate + Diphosphate + S-Adenosyl-L-methionine in the cytosol. ATP L methionine S adenosyltransferase (EC 2.5.1.6), encoded by Lelliottia_amnigena_S20_bc20__testmultiplegenomes.RAST.CDS.2880 or Lelliottia_amnigena_S20_bc20__testmultiplegenomes.RAST.CDS.2881.
- H+ + S-Adenosyl-L-methionine -> CO2 + S-Adenosylmethioninamine in the cytosol. S adenosyl L methionine carboxy lyase 5 deoxy 5 adenosyl3 aminopropylmethylsulfonium forming (EC 4.1.1.50), encoded by Lelliottia_amnigena_S20_bc20__testmultiplegenomes.RAST.CDS.5081 or Lelliottia_amnigena_S20_bc20__testmultiplegenomes.RAST.CDS.5082.
- S-Adenosylmethioninamine + Putrescine -> H+ + 5-Methylthioadenosine + Spermidine in the cytosol. S adenosylmethioninamine putrescine 3 aminopropyltransferase (EC 2.5.1.16), encoded by Lelliottia_amnigena_S20_bc20__testmultiplegenomes.RAST.CDS.5080 or Lelliottia_amnigena_S20_bc20__testmultiplegenomes.RAST.CDS.5079.
- H2O + 5-Methylthioadenosine <-> Adenine + 5-Methylthio-D-ribose in the cytosol. Methylthioadenosine methylthioribohydrolase (EC 3.2.2.16, 3.2.2.9), encoded by (Lelliottia_amnigena_S20_bc20__testmultiplegenomes.RAST.CDS.5014 or Lelliottia_amnigena_S20_bc20__testmultiplegenomes.RAST.CDS.5015) and (Lelliottia_amnigena_S20_bc20__testmultiplegenomes.RAST.CDS.5014 or Lelliottia_amnigena_S20_bc20__testmultiplegenomes.RAST.CDS.5015).
- ATP + 5-Methylthio-D-ribose -> H+ + ADP + 5-Methylthio-5-deoxy-D-ribose 1-phosphate in the cytosol. ATP S5 methyl 5 thio D ribose 1 phosphotransferase (EC 2.7.1.100), encoded by Lelliottia_amnigena_S20_bc20__testmultiplegenomes.RAST.CDS.8229.
- 5-Methylthio-5-deoxy-D-ribose 1-phosphate <-> 5-Methylthio-5-deoxy-D-ribulose 1-phosphate in the cytosol. 5 Methylthio 5 deoxy D ribose 1 phosphate ketol isomerase (EC 5.3.1.23), encoded by Lelliottia_amnigena_S20_bc20__testmultiplegenomes.RAST.CDS.8228 or Lelliottia_amnigena_S20_bc20__testmultiplegenomes.RAST.CDS.8227.
- 5-Methylthio-5-deoxy-D-ribulose 1-phosphate -> H2O + 2,3-diketo-5-methylthio-1-phosphopentane in the cytosol. S methyl 5 thio D ribulose 1 phosphate hydro lyase (EC 4.2.1.109), encoded by Lelliottia_amnigena_S20_bc20__testmultiplegenomes.RAST.CDS.8216 or Lelliottia_amnigena_S20_bc20__testmultiplegenomes.RAST.CDS.8217.
- 2,3-diketo-5-methylthio-1-phosphopentane <-> 2-Hydroxy-3-keto-5-methylthiopentenyl-1-phosphate in the cytosol. 2 3 diketo 5 methylthiopentyl 1 phosphate keto enol isomerase (EC 3.1.3.77, 5.3.2.5), encoded by Lelliottia_amnigena_S20_bc20__testmultiplegenomes.RAST.CDS.8219 or Lelliottia_amnigena_S20_bc20__testmultiplegenomes.RAST.CDS.8218.
- H2O + 2-Hydroxy-3-keto-5-methylthiopentenyl-1-phosphate -> Phosphate + 1,2-Dihydroxy-5-(methylthio)pent-1-en-3-one in the cytosol. 2 hydroxy 5 methylthio 3 oxopent 1 enyl phosphate phosphohydrolase (EC 3.1.3.77, 3.1.3.87), encoded by Lelliottia_amnigena_S20_bc20__testmultiplegenomes.RAST.CDS.8219 or Lelliottia_amnigena_S20_bc20__testmultiplegenomes.RAST.CDS.8218.
- O2 + 1,2-Dihydroxy-5-(methylthio)pent-1-en-3-one -> 2 H+ + Formate + 2-keto-4-methylthiobutyrate in the cytosol. 1 2 dihydroxy 5 methylthiopent 1 en 3 one oxygen oxidoreductase formate forming (EC 1.13.11.54), encoded by Lelliottia_amnigena_S20_bc20__testmultiplegenomes.RAST.CDS.8221 or Lelliottia_amnigena_S20_bc20__testmultiplegenomes.RAST.CDS.8220.
- L-Glutamate + 2-keto-4-methylthiobutyrate <-> 2-Oxoglutarate + L-Methionine in the cytosol. R07396 (EC 2.6.1.5, 2.6.1.57), encoded by Lelliottia_amnigena_S20_bc20__testmultiplegenomes.RAST.CDS.8213 or Lelliottia_amnigena_S20_bc20__testmultiplegenomes.RAST.CDS.8215 or Lelliottia_amnigena_S20_bc20__testmultiplegenomes.RAST.CDS.8214 or Lelliottia_amnigena_S20_bc20__testmultiplegenomes.RAST.CDS.8212.
- 2-Oxoglutarate + L-Cysteine <-> L-Glutamate + Mercaptopyruvate in the cytosol. L Cysteine 2 oxoglutarate aminotransferase (EC 2.6.1.1, 2.6.1.3), encoded by Lelliottia_amnigena_S20_bc20__testmultiplegenomes.RAST.CDS.7580 or Lelliottia_amnigena_S20_bc20__testmultiplegenomes.RAST.CDS.126 or Lelliottia_amnigena_S20_bc20__testmultiplegenomes.RAST.CDS.6258 or Lelliottia_amnigena_S20_bc20__testmultiplegenomes.RAST.CDS.125 or Lelliottia_amnigena_S20_bc20__testmultiplegenomes.RAST.CDS.6260 or Lelliottia_amnigena_S20_bc20__testmultiplegenomes.RAST.CDS.148 or Lelliottia_amnigena_S20_bc20__testmultiplegenomes.RAST.CDS.6261 or Lelliottia_amnigena_S20_bc20__testmultiplegenomes.RAST.CDS.8301 or Lelliottia_amnigena_S20_bc20__testmultiplegenomes.RAST.CDS.7578 or Lelliottia_amnigena_S20_bc20__testmultiplegenomes.RAST.CDS.7579 or Lelliottia_amnigena_S20_bc20__testmultiplegenomes.RAST.CDS.147 or Lelliottia_amnigena_S20_bc20__testmultiplegenomes.RAST.CDS.5452 or Lelliottia_amnigena_S20_bc20__testmultiplegenomes.RAST.CDS.127 or Lelliottia_amnigena_S20_bc20__testmultiplegenomes.RAST.CDS.8300 or Lelliottia_amnigena_S20_bc20__testmultiplegenomes.RAST.CDS.8299 or Lelliottia_amnigena_S20_bc20__testmultiplegenomes.RAST.CDS.8302 or Lelliottia_amnigena_S20_bc20__testmultiplegenomes.RAST.CDS.124.
- L-Homocysteine + 5mthglu <-> L-Methionine + thglu in the cytosol. 5 Methyltetrahydropteroyltri L glutamate L homocysteine S methyltransferase (EC 2.1.1.14), encoded by Lelliottia_amnigena_S20_bc20__testmultiplegenomes.RAST.CDS.3988 or Lelliottia_amnigena_S20_bc20__testmultiplegenomes.RAST.CDS.5755 or Lelliottia_amnigena_S20_bc20__testmultiplegenomes.RAST.CDS.5754 or Lelliottia_amnigena_S20_bc20__testmultiplegenomes.RAST.CDS.3987.
- H2O + L-Methionine + Oxidized thioredoxin <-> Reduced thioredoxin + L-Methionine Sulfoxide in the cytosol. L methionine oxidized thioredoxin S oxidoreductase (EC 1.8.4.13, 1.8.4.14), encoded by Lelliottia_amnigena_S20_bc20__testmultiplegenomes.RAST.CDS.5634 or Lelliottia_amnigena_S20_bc20__testmultiplegenomes.RAST.CDS.2018.
- H2O + 2,3-diketo-5-methylthio-1-phosphopentane -> Phosphate + 1,2-Dihydroxy-5-(methylthio)pent-1-en-3-one in the cytosol. 5 methylthio 2 3 dioxopentyl phosphate phosphohydrolase isomerizing (EC 3.1.3.77), encoded by Lelliottia_amnigena_S20_bc20__testmultiplegenomes.RAST.CDS.8218 or Lelliottia_amnigena_S20_bc20__testmultiplegenomes.RAST.CDS.8219.
- H2O + S-Adenosyl-L-homocysteine <-> Adenine + S-Ribosyl-L-homocysteine in the cytosol. S Adenosyl L homocysteine homocysteinylribohydrolase (EC 3.2.2.9), encoded by Lelliottia_amnigena_S20_bc20__testmultiplegenomes.RAST.CDS.5015 or Lelliottia_amnigena_S20_bc20__testmultiplegenomes.RAST.CDS.5014.
- Succinyl-CoA + L-Homoserine -> CoA + O-Succinyl-L-homoserine in the cytosol. Succinyl CoA L homoserine O succinyltransferase (EC 2.3.1.46), encoded by Lelliottia_amnigena_S20_bc20__testmultiplegenomes.RAST.CDS.4727 or Lelliottia_amnigena_S20_bc20__testmultiplegenomes.RAST.CDS.4726.
- H2O + O-Succinyl-L-homoserine -> H+ + Ammonium + Succinate + 2-Oxobutanoate in the cytosol. O Succinyl L homoserine succinate lyase deaminating 2 oxobutanoate forming (EC 2.5.1.48, 4.3.1.-), encoded by Lelliottia_amnigena_S20_bc20__testmultiplegenomes.RAST.CDS.4108.

Genes: Lelliottia_amnigena_S20_bc20__testmultiplegenomes.RAST.CDS.2880, Lelliottia_amnigena_S20_bc20__testmultiplegenomes.RAST.CDS.2881, Lelliottia_amnigena_S20_bc20__testmultiplegenomes.RAST.CDS.5081, Lelliottia_amnigena_S20_bc20__testmultiplegenomes.RAST.CDS.5082, Lelliottia_amnigena_S20_bc20__testmultiplegenomes.RAST.CDS.5015, Lelliottia_amnigena_S20_bc20__testmultiplegenomes.RAST.CDS.5014, Lelliottia_amnigena_S20_bc20__testmultiplegenomes.RAST.CDS.4550, Lelliottia_amnigena_S20_bc20__testmultiplegenomes.RAST.CDS.4551, Lelliottia_amnigena_S20_bc20__testmultiplegenomes.RAST.CDS.386, Lelliottia_amnigena_S20_bc20__testmultiplegenomes.RAST.CDS.6877, Lelliottia_amnigena_S20_bc20__testmultiplegenomes.RAST.CDS.6878, Lelliottia_amnigena_S20_bc20__testmultiplegenomes.RAST.CDS.6880, Lelliottia_amnigena_S20_bc20__testmultiplegenomes.RAST.CDS.7580, Lelliottia_amnigena_S20_bc20__testmultiplegenomes.RAST.CDS.126, Lelliottia_amnigena_S20_bc20__testmultiplegenomes.RAST.CDS.6258, Lelliottia_amnigena_S20_bc20__testmultiplegenomes.RAST.CDS.125, Lelliottia_amnigena_S20_bc20__testmultiplegenomes.RAST.CDS.6260, Lelliottia_amnigena_S20_bc20__testmultiplegenomes.RAST.CDS.148, Lelliottia_amnigena_S20_bc20__testmultiplegenomes.RAST.CDS.6261, Lelliottia_amnigena_S20_bc20__testmultiplegenomes.RAST.CDS.8301, Lelliottia_amnigena_S20_bc20__testmultiplegenomes.RAST.CDS.7578, Lelliottia_amnigena_S20_bc20__testmultiplegenomes.RAST.CDS.7579, Lelliottia_amnigena_S20_bc20__testmultiplegenomes.RAST.CDS.147, Lelliottia_amnigena_S20_bc20__testmultiplegenomes.RAST.CDS.5452, Lelliottia_amnigena_S20_bc20__testmultiplegenomes.RAST.CDS.127, Lelliottia_amnigena_S20_bc20__testmultiplegenomes.RAST.CDS.8300, Lelliottia_amnigena_S20_bc20__testmultiplegenomes.RAST.CDS.8299, Lelliottia_amnigena_S20_bc20__testmultiplegenomes.RAST.CDS.8302, Lelliottia_amnigena_S20_bc20__testmultiplegenomes.RAST.CDS.124, Lelliottia_amnigena_S20_bc20__testmultiplegenomes.RAST.CDS.1012, Lelliottia_amnigena_S20_bc20__testmultiplegenomes.RAST.CDS.1013, Lelliottia_amnigena_S20_bc20__testmultiplegenomes.RAST.CDS.1014, Lelliottia_amnigena_S20_bc20__testmultiplegenomes.RAST.CDS.1024, Lelliottia_amnigena_S20_bc20__testmultiplegenomes.RAST.CDS.4739, Lelliottia_amnigena_S20_bc20__testmultiplegenomes.RAST.CDS.4737, Lelliottia_amnigena_S20_bc20__testmultiplegenomes.RAST.CDS.4735, Lelliottia_amnigena_S20_bc20__testmultiplegenomes.RAST.CDS.4736, Lelliottia_amnigena_S20_bc20__testmultiplegenomes.RAST.CDS.4738, Lelliottia_amnigena_S20_bc20__testmultiplegenomes.RAST.CDS.4733, Lelliottia_amnigena_S20_bc20__testmultiplegenomes.RAST.CDS.4734, Lelliottia_amnigena_S20_bc20__testmultiplegenomes.RAST.CDS.4108, Lelliottia_amnigena_S20_bc20__testmultiplegenomes.RAST.CDS.4727, Lelliottia_amnigena_S20_bc20__testmultiplegenomes.RAST.CDS.4726, Lelliottia_amnigena_S20_bc20__testmultiplegenomes.RAST.CDS.1862, Lelliottia_amnigena_S20_bc20__testmultiplegenomes.RAST.CDS.1861, Lelliottia_amnigena_S20_bc20__testmultiplegenomes.RAST.CDS.1863, Lelliottia_amnigena_S20_bc20__testmultiplegenomes.RAST.CDS.5080, Lelliottia_amnigena_S20_bc20__testmultiplegenomes.RAST.CDS.5079, Lelliottia_amnigena_S20_bc20__testmultiplegenomes.RAST.CDS.8229, Lelliottia_amnigena_S20_bc20__testmultiplegenomes.RAST.CDS.3988, Lelliottia_amnigena_S20_bc20__testmultiplegenomes.RAST.CDS.5755, Lelliottia_amnigena_S20_bc20__testmultiplegenomes.RAST.CDS.5754, Lelliottia_amnigena_S20_bc20__testmultiplegenomes.RAST.CDS.3987, Lelliottia_amnigena_S20_bc20__testmultiplegenomes.RAST.CDS.8228, Lelliottia_amnigena_S20_bc20__testmultiplegenomes.RAST.CDS.8227, Lelliottia_amnigena_S20_bc20__testmultiplegenomes.RAST.CDS.8221, Lelliottia_amnigena_S20_bc20__testmultiplegenomes.RAST.CDS.8220, Lelliottia_amnigena_S20_bc20__testmultiplegenomes.RAST.CDS.8216, Lelliottia_amnigena_S20_bc20__testmultiplegenomes.RAST.CDS.8217, Lelliottia_amnigena_S20_bc20__testmultiplegenomes.RAST.CDS.8219, Lelliottia_amnigena_S20_bc20__testmultiplegenomes.RAST.CDS.8218, Lelliottia_amnigena_S20_bc20__testmultiplegenomes.RAST.CDS.8213, Lelliottia_amnigena_S20_bc20__testmultiplegenomes.RAST.CDS.8215, Lelliottia_amnigena_S20_bc20__testmultiplegenomes.RAST.CDS.8214, Lelliottia_amnigena_S20_bc20__testmultiplegenomes.RAST.CDS.8212, Lelliottia_amnigena_S20_bc20__testmultiplegenomes.RAST.CDS.5634, Lelliottia_amnigena_S20_bc20__testmultiplegenomes.RAST.CDS.2018